Lipopolysaccharide biosynthesis - Pseudoxanthomonas winnipegensis
KEGG pathway pwi00540
Organism: Pseudoxanthomonas winnipegensis (Prokaryotes > Bacteria > other Gammaproteobacteria > Pseudoxanthomonas)
Derived from the reference map by orthology, which does not show that the pathway is active here.
Class: Metabolism > Glycan biosynthesis and metabolism

Lipopolysaccharide (LPS) is the major component of the outer membrane of Gram-negative bacteria consisting of three domains: a hydrophobic anchor called lipid A, a non-repeating core oligosaccharide (OS) and a repetitive glycan polymer called O-antigen or O-polysaccharide (O-PS). The enzymes for the biosynthesis of lipid A are well conserved among Gram-negative bacterial species. The core OS connecting lipid A with O-antigen is divided into inner and outer parts. Five core types, K-12 and R1-R4, are identified in Escherichia coli, with the common inner part composed of Kdo (ketodeoxyoctulosonic acid) and Hep (heptose) residues and the outer part made of various sugar residues. O-antigen is the most variable part used for serotyping of pathogenic Escherichia coli, where about 170 types are known. All three domains are involved in toxicity, pathogenicity, antimicrobial resistance and other activities.

KDO2-lipid A biosynthesis, Raetz pathway, LpxL-LpxM type (module M00060, partly present)
Step 1: UDP-N-acetyl-alpha-D-glucosamine => UDP-3-O-(3-hydroxytetradecanoyl)-N-acetylglucosamine. (3R)-3-Hydroxytetradecanoyl-[acyl-carrier protein] + UDP-N-acetyl-alpha-D-glucosamine <=> Acyl-carrier protein + UDP-3-O-(3-hydroxytetradecanoyl)-N-acetylglucosamine (R04567, EC 2.3.1.129). Catalysed by UDP-N-acetylglucosamine acyltransferase: lpxA (MWN52_12130).
Step 2: UDP-3-O-(3-hydroxytetradecanoyl)-N-acetylglucosamine => UDP-3-O-(3-hydroxytetradecanoyl)-D-glucosamine. UDP-3-O-(3-hydroxytetradecanoyl)-N-acetylglucosamine + H2O <=> UDP-3-O-(3-hydroxytetradecanoyl)-D-glucosamine + Acetate (R04587, EC 3.5.1.108). Catalysed by UDP-3-O-[3-hydroxymyristoyl] N-acetylglucosamine deacetylase: lpxC (MWN52_03400).
Step 3: UDP-3-O-(3-hydroxytetradecanoyl)-D-glucosamine => UDP-2,3-bis(3-hydroxytetradecanoyl)glucosamine. UDP-3-O-(3-hydroxytetradecanoyl)-D-glucosamine + (3R)-3-Hydroxytetradecanoyl-[acyl-carrier protein] <=> UDP-2,3-bis(3-hydroxytetradecanoyl)glucosamine + Acyl-carrier protein (R04550, EC 2.3.1.191). Catalysed by UDP-3-O-[3-hydroxymyristoyl] glucosamine N-acyltransferase: lpxD (MWN52_12120).
Step 4: UDP-2,3-bis(3-hydroxytetradecanoyl)glucosamine => Lipid X. UDP-2,3-bis(3-hydroxytetradecanoyl)glucosamine + H2O <=> UMP + Lipid X (R04549, EC 3.6.1.54). Catalysed by UDP-2,3-diacylglucosamine hydrolase: lpxH (MWN52_05645).
Step 5: UDP-2,3-bis(3-hydroxytetradecanoyl)glucosamine + Lipid X => Lipid A disaccharide. UDP-2,3-bis(3-hydroxytetradecanoyl)glucosamine + Lipid X <=> UDP + Lipid A disaccharide (R04606, EC 2.4.1.182). Catalysed by lipid-A-disaccharide synthase: lpxB (MWN52_12135).
Step 6: Lipid A disaccharide => 2,3,2'3'-Tetrakis(3-hydroxytetradecanoyl)-D-glucosaminyl-1,6-beta-D-glucosamine 1,4'-bisphosphate. ATP + Lipid A disaccharide <=> ADP + 2,3,2'3'-Tetrakis(3-hydroxytetradecanoyl)-D-glucosaminyl-1,6-beta-D-glucosamine 1,4'-bisphosphate (R04657, EC 2.7.1.130). Catalysed by tetraacyldisaccharide 4'-kinase: lpxK (MWN52_08385).
Step 7: 2,3,2'3'-Tetrakis(3-hydroxytetradecanoyl)-D-glucosaminyl-1,6-beta-D-glucosamine 1,4'-bisphosphate => 3-Deoxy-D-manno-octulosonyl-lipid IV(A). 2,3,2'3'-Tetrakis(3-hydroxytetradecanoyl)-D-glucosaminyl-1,6-beta-D-glucosamine 1,4'-bisphosphate + CMP-3-deoxy-D-manno-octulosonate <=> 3-Deoxy-D-manno-octulosonyl-lipid IV(A) + CMP (R04658, EC 2.4.99.12). Catalysed by 3-deoxy-D-manno-octulosonic-acid transferase: waaA (MWN52_14695).
Step 8: 3-Deoxy-D-manno-octulosonyl-lipid IV(A) => KDO2-lipid IVA. 3-Deoxy-D-manno-octulosonyl-lipid IV(A) + CMP-3-deoxy-D-manno-octulosonate <=> KDO2-lipid IVA + CMP (R05074, EC 2.4.99.13). Catalysed by 3-deoxy-D-manno-octulosonic-acid transferase: waaA.
Step 9: KDO2-lipid IVA => Lauroyl-KDO2-lipid IV(A). Dodecanoyl-[acyl-carrier protein] + KDO2-lipid IVA <=> Lauroyl-KDO2-lipid IV(A) + Acyl-carrier protein (R05146, EC 2.3.1.241). Catalysed by Kdo2-lipid IVA lauroyltransferase/acyltransferase: lpxL (MWN52_14700), MWN52_14710, MWN52_15470.
Step 10: Lauroyl-KDO2-lipid IV(A) => KDO2-lipid A. Reaction R05075. No gene is listed for this step.

Further reactions
* 1-Dephospho-KDO2-lipid A => 1-PEtN-KDO2-lipid A. Phosphatidylethanolamine + 1-Dephospho-KDO2-lipid A <=> Diacylglycerol + 1-PEtN-KDO2-lipid A (R12202, EC 2.7.8.43). Catalysed by lipid A ethanolaminephosphotransferase: MWN52_18840.
* 4'-Dephosphorylated 1-PEtN-KDO-lipid A => H. pylori KDO-lipid A. 4'-Dephosphorylated 1-PEtN-KDO-lipid A + H2O <=> H. pylori KDO-lipid A + (R)-3-(Tetradecanoyloxy)hexadecanoic acid (R12204, EC 3.1.1.-). Catalysed by lipid A 3-O-deacylase: MWN52_05765.
* 3-Deoxy-D-manno-octulosonyl-lipid IV(A) => 4-O-Phospho-alpha-Kdo-(2->6)-lipid IVA. 3-Deoxy-D-manno-octulosonyl-lipid IV(A) + ATP <=> 4-O-Phospho-alpha-Kdo-(2->6)-lipid IVA + ADP (R09767, EC 2.7.1.166). Catalysed by 3-deoxy-D-manno-octulosonic acid kinase: MWN52_06320.
* KDO2-lipid A => KDO2-lipid A 1-(2-aminoethyl diphosphate). Phosphatidylethanolamine + KDO2-lipid A <=> Diacylglycerol + KDO2-lipid A 1-(2-aminoethyl diphosphate) (R11555, EC 2.7.8.43). Catalysed by lipid A ethanolaminephosphotransferase: MWN52_18840.
* KDO2-lipid A 1-(2-aminoethyl diphosphate) => KDO2-lipid A 1,4'-bis(2-aminoethyl diphosphate). Phosphatidylethanolamine + KDO2-lipid A 1-(2-aminoethyl diphosphate) <=> Diacylglycerol + KDO2-lipid A 1,4'-bis(2-aminoethyl diphosphate) (R11557, EC 2.7.8.43). Catalysed by lipid A ethanolaminephosphotransferase: MWN52_18840.
* KDO2-lipid A => 3'-O-Deacylated KDO2-lipid A. KDO2-lipid A + H2O <=> 3'-O-Deacylated KDO2-lipid A + (R)-3-(Tetradecanoyloxy)tetradecanoic acid (R12196, EC 3.1.1.-). Catalysed by lipid A 3-O-deacylase: MWN52_05765.
* D-Arabinose 5-phosphate => 3-Deoxy-D-manno-octulosonate 8-phosphate. 3-Deoxy-D-manno-octulosonate 8-phosphate + Orthophosphate <=> Phosphoenolpyruvate + D-Arabinose 5-phosphate + H2O (R03254, EC 2.5.1.55). Catalysed by 2-dehydro-3-deoxyphosphooctonate aldolase (KDO 8-P synthase): kdsA (MWN52_12045).
* 3-Deoxy-D-manno-octulosonate 8-phosphate => 3-Deoxy-D-manno-octulosonate. 3-Deoxy-D-manno-octulosonate 8-phosphate + H2O <=> 3-Deoxy-D-manno-octulosonate + Orthophosphate (R03350, EC 3.1.3.45). Catalysed by 3-deoxy-D-manno-octulosonate 8-phosphate phosphatase (KDO 8-P phosphatase): MWN52_12770.
* 3-Deoxy-D-manno-octulosonate => CMP-3-deoxy-D-manno-octulosonate. CTP + 3-Deoxy-D-manno-octulosonate <=> Diphosphate + CMP-3-deoxy-D-manno-octulosonate (R03351, EC 2.7.7.38). Catalysed by 3-deoxy-manno-octulosonate cytidylyltransferase (CMP-KDO synthetase): kdsB (MWN52_08390).
* Octadecanoyl-[acyl-carrier protein] + H. pylori KDO2-lipid IVA <=> Stearoyl-KDO2-lipid IVA + Acyl-carrier protein (R12193, EC 2.3.1.-). Catalysed by Kdo2-lipid IVA lauroyltransferase/acyltransferase: lpxL, MWN52_14710, MWN52_15470.
* D-Arabinose 5-phosphate <=> D-Ribulose 5-phosphate (R01530, EC 5.3.1.13). Catalysed by arabinose-5-phosphate isomerase: MWN52_12765.
* 3-Deoxy-D-manno-octulosonyl-lipid IV(A) + CMP-3-deoxy-D-manno-octulosonate <=> Di[3-deoxy-D-manno-octulosonyl]-lipid IV(A) + CMP (R06285, EC 2.4.99.13). Catalysed by 3-deoxy-D-manno-octulosonic-acid transferase: waaA.

Other genes on the map
* MWN52_15500: O-antigen ligase family protein [K02847; EC 2.4.99.26]
